Sorl1
Organism: Rattus norvegicus (translated from human by orthology)
Evidence: text mining, prediction, high-throughput screens or automatic expansion of pathway diagrams; not curated as such by hand
Identifier: P0DSP1
Protein name: Sortilin-related receptor

Text-mined or predicted regulation:
1. Transcription factors without a cited paper, each regulates transcription of Sorl1: A0A0G2JXN7, Bcl11a [ENCODE-distal, HOCOMOCO, ReMap, DoRothEA confidence C]; A0A8I5ZMQ8 [ENCODE-proximal, PAZAR, ReMap, DoRothEA confidence B]; A0A8I6ADX8, A0A8I6AKC1, A6HC66, A6HJ62, A6K4S7, A6K7B1, Atf2, Atf3, B0BMU5, Bach2, Batf, Bcl6, Bhlhe40, Creb1, Ebf1, Fli1, Foxm1, Foxo1, Gtf2b, Lyl1, Myod1, Nfic, Nfkb2, Onecut1, Pdx1, Rbpj, Rela, Runx3, Rxra, Sox13, Tcf3, Tead4, Terf1, Yy1 [ReMap, DoRothEA confidence D]; Arnt [HOCOMOCO, ReMap, DoRothEA confidence C]; Chd2, Max, Nr2c2 [ENCODE-distal]; E2f4, Egr1, Ets1, Fos, Foxa1, Gata2, Gata3, Mitf, Prdm14, Tal1, Tfap2c, Tp53 [PAZAR, DoRothEA confidence D]; Esr1 [ARACNe-GTEx, PAZAR, DoRothEA confidence D]; Foxp1, Hnf4a [PAZAR, ReMap, DoRothEA confidence B]; Mef2a, Pax5, Tcf12 [ENCODE-distal, ReMap, DoRothEA confidence D]; Nfkb1 [ENCODE-proximal, ReMap, DoRothEA confidence D]; Runx1 [JASPAR, ReMap, DoRothEA confidence C]; Spi1 [ENCODE-distal, PAZAR, ReMap, DoRothEA confidence B]